Organism: Campylobacter devanensis. Proteins placed by automatic annotation (unreviewed entries).

Sub-pathway: L-valine from pyruvate
Step 1 of 4: acetolactate synthase (EC 2.2.1.6). Genes: ilvI (CIGN_0807, A0A1X9SS99), ilvH (CIGN_0808, A0A381D8V0)
  2 pyruvate + H(+) = (2S)-2-acetolactate + CO2 [RHEA:25249]
Step 2 of 4: ketol-acid reductoisomerase (NADP(+)) (EC 1.1.1.86); ketol-acid reductoisomerase [NAD(P)(+)] (EC 1.1.1.383). Genes: ilvC (CIGN_0910, A0A1X9SSG6)
  (2R)-2,3-dihydroxy-3-methylbutanoate + NADP(+) = (2S)-2-acetolactate + NADPH + H(+) [RHEA:22068]
  (2R,3R)-2,3-dihydroxy-3-methylpentanoate + NADP(+) = (S)-2-ethyl-2-hydroxy-3-oxobutanoate + NADPH + H(+) [RHEA:13493]
Step 3 of 4: dihydroxy-acid dehydratase (EC 4.2.1.9). Genes: ilvD (CIGN_0228, A0A1X9SQR5)
  (2R,3R)-2,3-dihydroxy-3-methylpentanoate = (S)-3-methyl-2-oxopentanoate + H2O [RHEA:27694]
  (2R)-2,3-dihydroxy-3-methylbutanoate = 3-methyl-2-oxobutanoate + H2O [RHEA:24809]
Step 4 of 4: branched-chain-amino-acid transaminase (EC 2.6.1.42). Genes: ilvE (CIGN_0332, A0A1X9SQY8)
  L-isoleucine + 2-oxoglutarate = (S)-3-methyl-2-oxopentanoate + L-glutamate [RHEA:24801]
  L-leucine + 2-oxoglutarate = 4-methyl-2-oxopentanoate + L-glutamate [RHEA:18321]
  L-valine + 2-oxoglutarate = 3-methyl-2-oxobutanoate + L-glutamate [RHEA:24813]

Pathway: L-valine biosynthesis (amino-acid biosynthesis) in Campylobacter devanensis.
